One subsystem of 2787628.3 (emmamglass/ProbioticsAndWomensHealth), a genome-scale metabolic model of Treponema peruense: 4 reactions and 6 genes.
The model file names no subsystems; reactions are grouped by the subsystem or pathway that their identifiers have in BiGG, VMH, KEGG or MetaCyc, so a group may be only a fragment of its pathway.
Gene identifiers with a prefix, such as lagg:B0E33_10030, appear to be sequence matches in KEGG and can belong to other species.

- PNP + NADH + O2 + H+ <-> 4-Nitrocatechol + H2O + NAD in the cytosol. 4-nitrophenol,NADH:oxygen oxidoreductase (2-hydroxylating) (EC 1.14.13.29), encoded by ag:BAD30041.
- Benzamide + H2O -> Benzoate + NH3 in the cytosol. Acylamide aminohydrolase (EC 3.5.1.4), encoded by lagg:B0E33_10030 or vei:Veis_0353.
- (S)-Mandelate + FMN <-> Benzoylformate + FMNH2 in the cytosol. (S)-2-Hydroxy-2-Phenylacetate:Acceptor 2-Oxidoreductase (EC 1.1.99.31), encoded by bhm:D558_0941.
- Vanillin + H2O + NAD <-> Vanillate + NADH + 2 H+ in the cytosol. vanillin:NAD oxidoreductase (EC 1.2.1.67), encoded by phr:C6569_00880 or pstg:E8M01_18255.

Genes: ag:BAD30041, lagg:B0E33_10030, vei:Veis_0353, bhm:D558_0941, phr:C6569_00880, pstg:E8M01_18255

Subsystem: Aminobenzoate degradation